Anaplerotic Reactions in Bacillus weihaiensis Alg07
Subsystem of EMBL GEMs Bacillus weihaiensis Alg07, a genome-scale metabolic model of Bacillus weihaiensis Alg07. It holds 6 reactions and 7 genes.
The model file names no subsystems; reactions are grouped by the subsystem or pathway that their identifiers have in BiGG, VMH, KEGG or MetaCyc, so a group may be only a fragment of its pathway.

1. Isocitrate lyase, EC 4.1.3.1
   Isocitrate → Glyoxylate + Succinate  (cytosol)
   Genes: WP_072580790.1

2. Malic enzyme (NADP), EC 1.1.1.40
   L-Malate + NADP+ → CO2 + NADPH + Pyruvate  (cytosol)
   Genes: WP_072578894.1

3. Inorganic diphosphatase, EC 3.6.1.1
   H2O + Diphosphate → H+ + 2 Phosphate  (cytosol)
   Genes: WP_072578705.1 or WP_072578887.1 or WP_072581873.1

4. Inorganic triphosphatase, EC 3.6.1.25
   H2O + Inorganic triphosphate → H+ + Phosphate + Diphosphate  (cytosol)
   Genes: WP_072581873.1

5. Phosphoenolpyruvate carboxylase, EC 4.1.1.31
   CO2 + H2O + Phosphoenolpyruvate → H+ + Oxaloacetate + Phosphate  (cytosol)
   Genes: WP_072580522.1

6. Phosphoenolpyruvate carboxykinase, EC 4.1.1.49
   ATP + Oxaloacetate → ADP + CO2 + Phosphoenolpyruvate  (cytosol)
   Genes: WP_072581736.1